Purine nucleoside salvage in Coprothermobacter proteolyticus DSM 5265

Class: Purine metabolism. Proteins placed by automatic annotation (unreviewed entries).

Member: purine-nucleoside phosphorylase (EC 2.4.2.1). Genes: COPRO5265_0713 (B5Y8G4)
  a purine D-ribonucleoside + phosphate = a purine nucleobase + alpha-D-ribose 1-phosphate [RHEA:19805]
Other members. Genes: COPRO5265_0791 (B5Y8P1)
